# Multi-process regulation > circadian clock system > light-dependent circadian clock regulator (XCT)

Organism: Lactuca sativa
Source: MapMan bin assignment (PLAZA 5.0)

Genes assigned to this bin (1):
- Lsat_1_v5_gn_3_45301

Identifier: 27.1.9
Parent bin: Multi-process regulation > circadian clock system
